Cytoskeleton organisation > microtubular network > microtubule Tubulin heterodimer formation > Augmin gamma-Tubulin Ring Complex recruiting complex
Oryza alta, MapMan bin assignment (PLAZA 5.0)

Identifier: 20.1.2.2
Parent bin: Cytoskeleton organisation > microtubular network > microtubule Tubulin heterodimer formation
Child terms with annotated genes: Cytoskeleton organisation > microtubular network > microtubule Tubulin heterodimer formation > Augmin gamma-Tubulin Ring Complex recruiting complex > component AUG1 (2); Cytoskeleton organisation > microtubular network > microtubule Tubulin heterodimer formation > Augmin gamma-Tubulin Ring Complex recruiting complex > accessory component GIP1 (3); Cytoskeleton organisation > microtubular network > microtubule Tubulin heterodimer formation > Augmin gamma-Tubulin Ring Complex recruiting complex > component AUG2 (2); Cytoskeleton organisation > microtubular network > microtubule Tubulin heterodimer formation > Augmin gamma-Tubulin Ring Complex recruiting complex > component AUG3 (4); Cytoskeleton organisation > microtubular network > microtubule Tubulin heterodimer formation > Augmin gamma-Tubulin Ring Complex recruiting complex > component AUG4 (2); Cytoskeleton organisation > microtubular network > microtubule Tubulin heterodimer formation > Augmin gamma-Tubulin Ring Complex recruiting complex > component AUG5 (2); Cytoskeleton organisation > microtubular network > microtubule Tubulin heterodimer formation > Augmin gamma-Tubulin Ring Complex recruiting complex > component AUG6 (1); Cytoskeleton organisation > microtubular network > microtubule Tubulin heterodimer formation > Augmin gamma-Tubulin Ring Complex recruiting complex > component AUG7 (2); Cytoskeleton organisation > microtubular network > microtubule Tubulin heterodimer formation > Augmin gamma-Tubulin Ring Complex recruiting complex > component AUG8 (2)

Cytoskeleton organisation > microtubular network > microtubule Tubulin heterodimer formation > Augmin gamma-Tubulin Ring Complex recruiting complex > component AUG1 (2):
GWHGAZTO047340, GWHGAZTO094016

Cytoskeleton organisation > microtubular network > microtubule Tubulin heterodimer formation > Augmin gamma-Tubulin Ring Complex recruiting complex > accessory component GIP1 (3):
GWHGAZTO024803, GWHGAZTO027392, GWHGAZTO077275

Cytoskeleton organisation > microtubular network > microtubule Tubulin heterodimer formation > Augmin gamma-Tubulin Ring Complex recruiting complex > component AUG2 (2):
- GWHGAZTO047139
- GWHGAZTO093916

Cytoskeleton organisation > microtubular network > microtubule Tubulin heterodimer formation > Augmin gamma-Tubulin Ring Complex recruiting complex > component AUG3 (4):
- GWHGAZTO037266
- GWHGAZTO042346
- GWHGAZTO086110
- GWHGAZTO090003

Cytoskeleton organisation > microtubular network > microtubule Tubulin heterodimer formation > Augmin gamma-Tubulin Ring Complex recruiting complex > component AUG4 (2):
- GWHGAZTO068033
- GWHGAZTO016306

Cytoskeleton organisation > microtubular network > microtubule Tubulin heterodimer formation > Augmin gamma-Tubulin Ring Complex recruiting complex > component AUG5 (2):
- GWHGAZTO051194
- GWHGAZTO097625

Cytoskeleton organisation > microtubular network > microtubule Tubulin heterodimer formation > Augmin gamma-Tubulin Ring Complex recruiting complex > component AUG6 (1):
GWHGAZTO069727

Cytoskeleton organisation > microtubular network > microtubule Tubulin heterodimer formation > Augmin gamma-Tubulin Ring Complex recruiting complex > component AUG7 (2):
GWHGAZTO058489, GWHGAZTO006174

Cytoskeleton organisation > microtubular network > microtubule Tubulin heterodimer formation > Augmin gamma-Tubulin Ring Complex recruiting complex > component AUG8 (2):
- GWHGAZTO097848
- GWHGAZTO051419
